A KEGG organism pathway
Organism: Acinonyx jubatus (cheetah) (Eukaryotes > Animals > Mammals > Carnivora)
The steps and any description are KEGG's general ones. This genome's genes are matched to them by orthology.

## Genes
- POLD1 (106983129): DNA polymerase delta catalytic subunit [K02327; EC 2.7.7.7]
- POLD2 (106968207): DNA polymerase delta subunit 2 [K02328]
- SSBP1 (106970445): single-strand DNA-binding protein [K03111]
- POLD3 (106977982): DNA polymerase delta subunit 3 [K03504]
- POLD4 (106971184): DNA polymerase delta subunit 4 [K03505]
- PCNA (106980177): proliferating cell nuclear antigen [K04802]
- RPA1 (106983213): replication factor A1 [K07466]
- MLH1 (106982621): DNA mismatch repair protein Mlh1 isoform X1 [K08734]
- MSH2 (106977220): DNA mismatch repair protein MSH2 [K08735]
- MSH3 (106972137): DNA mismatch repair protein MSH3 [K08736]
- MSH6 (106977218): DNA mismatch repair protein MSH6 [K08737]
- MLH3 (106974416): DNA mismatch repair protein MLH3 [K08739]
- RPA2 (106977538): replication factor A2 [K10739]
- RPA3 (106970017): replication factor A3 [K10740]
- EXO1 (106975562): exonuclease 1 [K10746; EC 3.1.-.-]
- LIG1 (106984824): DNA ligase 1 isoform X5 [K10747; EC 6.5.1.1, 6.5.1.6, 6.5.1.7]
- RFC1 (106985075): replication factor C subunit 1 [K10754]
- PMS2 (106982613): DNA mismatch repair protein PMS2 [K10858]

The pathway described above: Mismatch repair - Acinonyx jubatus (cheetah)
KEGG pathway aju03430
Class: Genetic Information Processing > Replication and repair
